Iron-sulfur cluster biosynthesis in Lawsonibacter faecis

Class: Cofactor biosynthesis. Proteins placed by automatic annotation (unreviewed entries).

Member: cysteine desulfurase (EC 2.8.1.7). Genes: nifS (H8S62_01900, A0A8J6JJA3)
  (sulfur carrier)-H + L-cysteine = (sulfur carrier)-SH + L-alanine [RHEA:43892]
